A KEGG organism pathway
Organism: Dermabacter vaginalis (Prokaryotes > Bacteria > Actinomycetota > Dermabacter)
Genes are placed on KEGG's reference pathway by orthology. The organism may not use every step.
Only part of this genome's gene assignments is listed here.

## Genes
DAD186_12700: ribonuclease III [K03685; EC 3.1.26.3]
DAD186_13880: hypothetical protein [K13288; EC 3.1.-.-]

This pathway is Ribosome biogenesis in eukaryotes - Dermabacter vaginalis.
KEGG pathway dva03008
Class: Genetic Information Processing > Translation

Ribosomes are the cellular factories responsible for making proteins. In eukaryotes, ribosome biogenesis involves the production and correct assembly of four rRNAs and about 80 ribosomal proteins. It requires hundreds of factors not present in the mature particle. In the absence of these proteins, ribosome biogenesis is stalled and cell growth is terminated even under optimal growth conditions. The primary pre-rRNA transcript is assembled into the 90S pre-ribosome, which contains both 40S and 60S assembly factors. Within this complex, the pre-rRNA is cleaved. pre-60S ribosomes are subjected to several sequential processing steps in the nucleoplasm involving numerous assembly intermediates before it is exported to the cytoplasm and matured into the 60S ribosomal subunit. The pre-40S ribosome is matured to the small ribosomal subunit in the cytoplasm by cleavage.
